Pentose and glucuronate interconversions - Streptococcus gwangjuensis
KEGG pathway sgw00040
Organism: Streptococcus gwangjuensis (Prokaryotes > Bacteria > Bacilli > Streptococcus)
The steps and any description are KEGG's general ones. This genome's genes are matched to them by orthology.
Class: Metabolism > Carbohydrate metabolism

[Reactions]
- D-Glucose 1-phosphate => UDP-glucose. UTP + D-Glucose 1-phosphate <=> Diphosphate + UDP-glucose (R00289, EC 2.7.7.9). Catalysed by UTP--glucose-1-phosphate uridylyltransferase: galU (D7D53_08080).
- D-Ribulose 5-phosphate <=> D-Xylulose 5-phosphate (R01529, EC 5.1.3.1). Catalysed by ribulose-phosphate 3-epimerase: D7D53_07650.
- D-Ribitol 5-phosphate <=> D-Ribulose 5-phosphate. D-Ribitol 5-phosphate + NADP+ <=> D-Ribulose 5-phosphate + NADPH + H+ (R01525, EC 1.1.1.405). Catalysed by ribitol-5-phosphate 2-dehydrogenase (NADP+): D7D53_03565.
- D-Ribitol 5-phosphate <=> CDP-ribitol. CTP + D-Ribitol 5-phosphate <=> Diphosphate + CDP-ribitol (R02921, EC 2.7.7.40). Catalysed by D-ribitol-5-phosphate cytidylyltransferase: D7D53_03560.
